A KEGG organism pathway
Organism: Cavia porcellus (domestic guinea pig) (Eukaryotes > Animals > Mammals > Rodents)
Projected from a reference pathway through KEGG orthologs, so not all of it need apply to this organism.

Interactions and regulation (reference wiring, genes placed by orthology):
  Tnf induces expression of Vcam1, Sele and Icam1.
  Faslg activates Fas by binding.
  100724130 [TLR9] activates Myd88.
  Thop1 inhibits Kng1.
  Ifng induces expression of Icam1 and Ido2/Ido1.
  F2rl1 activates Gnaq.
  Gnaq indirectly activates Plcb2 group (Plcb2, Plcb3, Plcb4, Plcb1).
  Plcb2 group indirectly activates Prkca/Prkcb/Prkcg via Calcium cation.

Genes:
  Ido2 (100727752): indoleamine 2,3-dioxygenase 2 [K00463; EC 1.13.11.52]
  Ido1 (100728309): indoleamine 2,3-dioxygenase 1 [K00463; EC 1.13.11.52]
  Thop1 (100731879): thimet oligopeptidase [K01392; EC 3.4.24.15]
  Prkca (100713627): protein kinase C alpha type [K02677; EC 2.7.11.13]
  Tnf (100135630): tumor necrosis factor [K03156]
  Kng1 (100735583): kininogen-1 isoform X2 [K03898]
  F2rl1 (100719602): coagulation factor II (thrombin) receptor-like 1 [K04234]
  Faslg (100714139): tumor necrosis factor ligand superfamily member 6 isoform X1 [K04389]
  Fas (100726403): tumor necrosis factor receptor superfamily member 6 [K04390]
  Il1b (100135556): interleukin-1 beta [K04519]
  Gnaq (100714586): guanine nucleotide-binding protein G(q) subunit alpha [K04634]
  Ifng (100379568): interferon gamma precursor [K04687]
  Myd88 (100733381): myeloid differentiation primary response protein MyD88 [K04729]
  Il6 (106027696): interleukin-6 [K05405]
  Il12a (100379543): interleukin-12 subunit alpha precursor [K05406]
  Il12b (100135554): interleukin-12 subunit beta precursor [K05425]
  Il10 (100715618): interleukin 10 [K05443]
  Il18 (100734451): interleukin-18 [K05482]
  Plcb2 (100714143): 1-phosphatidylinositol 4,5-bisphosphate phosphodiesterase beta-2 isoform X4 [K05858; EC 3.1.4.11]
  Plcb3 (100727662): 1-phosphatidylinositol 4,5-bisphosphate phosphodiesterase beta-3 isoform X1 [K05858; EC 3.1.4.11]
  Plcb4 (100729394): 1-phosphatidylinositol 4,5-bisphosphate phosphodiesterase beta-4 isoform X1 [K05858; EC 3.1.4.11]
  Plcb1 (100730572): 1-phosphatidylinositol 4,5-bisphosphate phosphodiesterase beta-1 isoform X1 [K05858; EC 3.1.4.11]
  Lama4 (100716529): laminin subunit alpha-4 isoform X1 [K06241]
  Icam1 (100717967): LOW QUALITY PROTEIN: intercellular adhesion molecule 1 [K06490]
  Sele (100716992): LOW QUALITY PROTEIN: E-selectin [K06494]
  Vcam1 (100722681): LOW QUALITY PROTEIN: vascular cell adhesion protein 1 [K06527]
  Apoa1 (100729378): apolipoprotein A-I [K08757]
  100724130: toll-like receptor 9 [K10161]
  Nppa (100135578): natriuretic peptide A [K12334]
  100712878: hemoglobin subunit alpha [K13822]
  Prkcb (100717697): protein kinase C beta type [K19662; EC 2.7.11.13]
  Prkcg (100733947): protein kinase C gamma type isoform X2 [K19663; EC 2.7.11.13]

The pathway described above: African trypanosomiasis - Cavia porcellus (domestic guinea pig)
KEGG pathway cpoc05143
Class: Human Diseases > Infectious disease: parasitic
